IL2: predicted functional interactions
Reactome functional interaction network. Organism: Homo sapiens.

IL2 has a predicted functional interaction (classifier score) with FOXP3 (0.93), IL17A (0.89), NFATC2 (0.91), RUNX1 (0.92).